Glycogen biosynthesis in Thamnidium elegans

Class: Glycan biosynthesis. Proteins placed by automatic annotation (unreviewed entries).

Member: glycogen(starch) synthase (EC 2.4.1.11). Genes: INT48_007709 (A0A8H7SR32), INT48_007877 (A0A8H7W1X0)
  [(1->4)-alpha-D-glucosyl](n) + UDP-alpha-D-glucose = [(1->4)-alpha-D-glucosyl](n+1) + UDP + H(+) [RHEA:18549]
Other members. Genes: INT48_000052 (A0A8H7SQH2)
